L-proline biosynthesis in Nakamurella panacisegetis

Class: Amino-acid biosynthesis. Proteins placed by automatic annotation (unreviewed entries).

Sub-pathway: L-glutamate 5-semialdehyde from L-glutamate
Step 1 of 2: glutamate 5-kinase (EC 2.7.2.11). Genes: proB (SAMN04515671_0220, A0A1H0HUM2)
  L-glutamate + ATP = L-glutamyl 5-phosphate + ADP [RHEA:14877]
Step 2 of 2: glutamate-5-semialdehyde dehydrogenase (EC 1.2.1.41). Genes: proA (SAMN04515671_0219, A0A1H0HUG9)
  L-glutamate 5-semialdehyde + phosphate + NADP(+) = L-glutamyl 5-phosphate + NADPH + H(+) [RHEA:19541]

Sub-pathway: L-proline from L-glutamate 5-semialdehyde
Step 1 of 1: pyrroline-5-carboxylate reductase (EC 1.5.1.2). Genes: proC (SAMN04515671_2447, A0A1H0NQE7)
  L-proline + NADP(+) = (S)-1-pyrroline-5-carboxylate + NADPH + 2 H(+) [RHEA:14109]
  L-proline + NAD(+) = (S)-1-pyrroline-5-carboxylate + NADH + 2 H(+) [RHEA:14105]

Not placed at a step:
Other members. Genes: SAMN04515671_3119 (A0A1H0QL70)
